Organism: Cardamine hirsuta
Source: MapMan bin assignment (PLAZA 5.0)

Genes assigned to this bin (2):
- CARHR046070
- CARHR035480

MapMan bin: Cell wall organisation > cellulose > cellulose synthase complex (CSC) > secondary cell wall CSC > regulatory protein (TED)
Identifier: 21.1.1.5.1
Parent bin: Cell wall organisation > cellulose > cellulose synthase complex (CSC) > secondary cell wall CSC
